One subsystem of EMBL GEMs Belnapia rosea CGMCC 1 10758, a genome-scale metabolic model of Belnapia rosea CGMCC 1 10758: 98 reactions and 103 genes.
The model file names no subsystems; reactions are grouped by the subsystem or pathway that their identifiers have in BiGG, VMH, KEGG or MetaCyc, so a group may be only a fragment of its pathway.

reaction | equation | compartment | EC | gene rule | PMID
2-dehydro-D-gluconate reductase (NADH) | H+ + Nicotinamide adenine dinucleotide - reduced + 2-Dehydro-D-gluconate → D-Gluconate + Nicotinamide adenine dinucleotide | cytosol | - | WP_090561252.1 or WP_090564557.1 | -
5-dehydro-D-gluconate reductase | 5-Dehydro-D-gluconate + H+ + Nicotinamide adenine dinucleotide phosphate - reduced ⇌ D-Gluconate + Nicotinamide adenine dinucleotide phosphate | cytosol | 1.1.1.69 | WP_090560790.1 | -
Gluconokinase | ATP + D-Gluconate → 6-Phospho-D-gluconate + ADP + H+ | cytosol | 2.7.1.12 | WP_090561192.1 | -
2-dehydro-D-gluconate reductase (NADPH) | H+ + Nicotinamide adenine dinucleotide phosphate - reduced + 2-Dehydro-D-gluconate → D-Gluconate + Nicotinamide adenine dinucleotide phosphate | cytosol | 1.1.1.215 | WP_090561252.1 or WP_090564557.1 | -
2hh24dd hydratase | H2O + 2-Hydroxyhepta-2-4-dienedioate → 2,4-Dihydroxyhept-2-enedioate | cytosol | - | WP_090561461.1 | -
2,4-dihydroxyhept-2-ene-1,7-dioic acid aldolase | 2,4-Dihydroxyhept-2-enedioate → Pyruvate + Succinic semialdehyde | cytosol | 4.1.2.52 | WP_090560344.1 or (WP_090560344.1 and WP_090561032.1) | -
2-dehydro-3-deoxy-6-phosphogalactonate aldolase | 2-Dehydro-3-deoxy-D-galactonate 6-phosphate ⇌ Glyceraldehyde 3-phosphate + Pyruvate | cytosol | 4.1.2.55 | WP_090561632.1 | -
Methylisocitrate lyase | Methylisocitrate ⇌ Pyruvate + Succinate | cytosol | 4.1.3.30 | WP_090562522.1 | -
Arabinose-5-phosphate isomerase | D-Ribulose 5-phosphate ⇌ D-Arabinose 5-phosphate | cytosol | 5.3.1.13 | WP_090561953.1 | -
N-acetylmuramate 6-phosphate hydrolase | N-acetylmuramate 6-phosphate + H2O → N-Acetyl-D-glucosamine 6-phosphate + D-Lactate | cytosol | 4.2.1.126 | - | -
Alcohol dehydrogenase (glycerol) | D-Glyceraldehyde + H+ + Nicotinamide adenine dinucleotide - reduced ⇌ Glycerol + Nicotinamide adenine dinucleotide | cytosol | 1.1.1.72 | WP_090562110.1 or WP_090562746.1 | -
Glycerol kinase | ATP + Glycerol → ADP + Glycerol 3-phosphate + H+ | cytosol | 2.7.1.30 | WP_090568810.1 | -
Glycerol-3-phosphate dehydrogenase (NADP) | Glycerol 3-phosphate + Nicotinamide adenine dinucleotide phosphate ⇌ Dihydroxyacetone phosphate + H+ + Nicotinamide adenine dinucleotide phosphate - reduced | cytosol | 1.1.1.94 | WP_090560433.1 | -
Alkaline phosphatase | Dihydroxyacetone phosphate + H2O → Dihydroxyacetone + Phosphate | cytosol | 3.1.3.2 | WP_090560931.1 or WP_090571160.1 | -
Alcohol dehydrogenase (butanol) | Nicotinamide adenine dinucleotide + Butanol ⇌ Butanal + H+ + Nicotinamide adenine dinucleotide - reduced | cytosol | 1.1.1, 1.1.1.- | WP_090562110.1 | -
Aldehyde dehydrogenase (butanal, NAD) | Butanal + H2O + Nicotinamide adenine dinucleotide → Butyrate (n-C4:0) + 2 H+ + Nicotinamide adenine dinucleotide - reduced | cytosol | - | WP_090571054.1 | -
Aldehyde dehydrogenase (phenylacetaldehyde, NAD) | H2O + Nicotinamide adenine dinucleotide + Phenylacetaldehyde ⇌ 2 H+ + Nicotinamide adenine dinucleotide - reduced + Phenylacetic acid | cytosol | 1.2.1.5 | WP_090562652.1 | -
Phenylacetate-CoA ligase | ATP + Coenzyme A + Phenylacetic acid → AMP + Phenylacetyl-CoA + Diphosphate | cytosol | 6.2.1.30 | WP_090566860.1 | -
Ring 1,2-phenylacetyl-CoA epoxidase (NADPH) | H+ + Nicotinamide adenine dinucleotide phosphate - reduced + O2 + Phenylacetyl-CoA → H2O + Nicotinamide adenine dinucleotide phosphate + Ring 1,2-epoxyphenylacetyl-CoA | cytosol | - | - | -
Ring 1,2-epoxyphenylacetyl-CoA isomerase (oxepin-CoA forming) | Ring 1,2-epoxyphenylacetyl-CoA ⇌ 2-oxepin-2(3H)-ylideneacetyl-CoA | cytosol | - | WP_090565451.1 | -
Oxepin-CoA hydrolase/ 3-oxo-5,6-dehydrosuberyl-CoA semialdehyde dehydrogenase (NADP+) | 2-oxepin-2(3H)-ylideneacetyl-CoA + 2 H2O + Nicotinamide adenine dinucleotide phosphate → 3-oxo-5,6-dehydrosuberyl-CoA + 2 H+ + Nicotinamide adenine dinucleotide phosphate - reduced | cytosol | - | WP_090571797.1 | -
3-oxo-5,6-dehydrosuberyl-CoA thiolase | 3-oxo-5,6-dehydrosuberyl-CoA + Coenzyme A → 2,3-dehydroadipyl-CoA + Acetyl-CoA | cytosol | 2.3.1.223 | - | -
2,3-dehydroadipyl-CoA hydratase | 2,3-dehydroadipyl-CoA + H2O ⇌ (3S)-3-Hydroxyadipyl-CoA | cytosol | 4.2.1.17 | WP_090566927.1 or WP_090570092.1 | -
3-hydroxyadipyl-CoA dehydrogenase (NAD+) | (3S)-3-Hydroxyadipyl-CoA + Nicotinamide adenine dinucleotide ⇌ H+ + Nicotinamide adenine dinucleotide - reduced + 3-Oxoadipyl-CoA | cytosol | 1.1.1.35 | WP_090561688.1 or WP_090563949.1 | -
Aldehyde dehydrogenase (acetaldehyde, NAD) | Acetaldehyde + H2O + Nicotinamide adenine dinucleotide → Acetate + 2 H+ + Nicotinamide adenine dinucleotide - reduced | cytosol | 1.2.1.5 | WP_090571054.1 | -
Allantoate amidohydrolase | Allantoate + 2 H+ + 2 H2O → CO2 + 2 Ammonium + (-)-Ureidoglycolate | cytosol | 3.5.3.9 | WP_090561044.1 or WP_090566664.1 | -
L-fucose isomerase | D Arabinose ⇌ D-Ribulose | cytosol | 5.3.1.3 | WP_090564428.1 | -
Arginine deiminase | L-Arginine + H2O → L-Citrulline + Ammonium | cytosol | 3.5.3.6 | WP_090561030.1 | -
3,5-cyclic-nucleotide phosphodiesterase | H2O + Cyclic diguanosine monophosphate → H+ + 5-Phosphoguanylyl(3->5)guanosine | cytosol | - | WP_090561272.1 or WP_090561314.1 or WP_090561509.1 or WP_090562079.1 or WP_090563647.1 or WP_090564269.1 or WP_090564273.1 or WP_090564534.1 or WP_090570551.1 | -
Cytidine hydrolase | Cytidine + H2O → Cytosine + D-Ribose | cytosol | 3.2.2.8 | - | -
Ribokinase | ATP + D-Ribose → ADP + H+ + Alpha-D-Ribose 5-phosphate | cytosol | 2.7.1.15 | WP_090561000.1 or WP_090561239.1 or WP_090569539.1 | -
Phosphopentomutase | Alpha-D-Ribose 1-phosphate ⇌ Alpha-D-Ribose 5-phosphate | cytosol | 5.4.2, 5.4.2.2, 5.4.2.7 | WP_090569761.1 or WP_090571326.1 | -
2-dehydro-3-deoxygluconokinase | 2-Dehydro-3-deoxy-D-gluconate + ATP → 2-Dehydro-3-deoxy-D-gluconate 6-phosphate + ADP + H+ | cytosol | 2.7.1.45 | WP_090565379.1 | -
Deoxyribokinase | ATP + Deoxyribose → 2-Deoxy-D-ribose 5-phosphate + ADP + H+ | cytosol | 2.7.1.15 | WP_090561239.1 | -
Phosphopentomutase 2 (deoxyribose) | 2-Deoxy-D-ribose 1-phosphate ⇌ 2-Deoxy-D-ribose 5-phosphate | cytosol | 5.4.2.7 | WP_090571326.1 | -
D(-)-tartrate dehydratase | D-tartrate → H2O + Oxaloacetate | cytosol | 4.2.1.81 | WP_090561822.1 | -
2-methylcitrate synthase | H2O + Oxaloacetate + Propanoyl-CoA → 2-Methylcitrate + Coenzyme A + H+ | cytosol | 2.3.3.5 | - | -
2-methylcitrate dehydratase | 2-Methylcitrate → Cis-2-Methylaconitate + H2O | cytosol | 4.2.1.79 | WP_090568919.1 | -
2-methylisocitrate dehydratase | Cis-2-Methylaconitate + H2O ⇌ Methylisocitrate | cytosol | 4.2.1.99 | WP_090564837.1 | -
Formyl-CoA Transferase | Formyl-CoA + Oxalate ⇌ Formate + Oxalyl-CoA | cytosol | 2.8.3.16 | WP_090560386.1 or WP_090562655.1 or WP_090571699.1 | -
Fructose-1-phosphate kinase | ATP + D-Fructose 1-phosphate → ADP + D-Fructose 1,6-bisphosphate + H+ | cytosol | 2.7.1.56 | WP_090569365.1 | -
Glycerol-2-phosphate phosphatase | Glycerol 2-phosphate + H2O → Glycerol + Phosphate | cytosol | 3.1.3.19 | WP_090565192.1 | -
Galactarate dehydratase | D-Galactarate → 5-Dehydro-4-deoxy-D-glucarate + H2O | cytosol | 4.2.1.42 | WP_090570087.1 | -
5-dehydro-4-deoxyglucarate aldolase | 5-Dehydro-4-deoxy-D-glucarate → 2-Hydroxy-3-oxopropanoate + Pyruvate | cytosol | 4.1.2.20 | WP_090560344.1 or WP_090561179.1 | -
Hydroxypyruvate isomerase | Hydroxypyruvate ⇌ 2-Hydroxy-3-oxopropanoate | cytosol | 5.3.1.22 | WP_090565341.1 | -
Tartronate semialdehyde reductase | 2-Hydroxy-3-oxopropanoate + H+ + Nicotinamide adenine dinucleotide - reduced ⇌ (R)-Glycerate + Nicotinamide adenine dinucleotide | cytosol | 1.1.1.60 | WP_090560671.1 or WP_090565339.1 or WP_090570809.1 or WP_090571393.1 | -
Galactonate dehydratase | D-Galactonate → 2-Dehydro-3-deoxy-D-galactonate + H2O | cytosol | 4.2.1.6 | WP_090560993.1 or WP_090561632.1 | -
2-dehydro-3-deoxygalactonokinase | 2-Dehydro-3-deoxy-D-galactonate + ATP → 2-Dehydro-3-deoxy-D-galactonate 6-phosphate + ADP + H+ | cytosol | 2.7.1.58 | WP_090561634.1 | -
Hydroxypyruvate reductase (NADH) | H+ + Hydroxypyruvate + Nicotinamide adenine dinucleotide - reduced → (R)-Glycerate + Nicotinamide adenine dinucleotide | cytosol | 1.1.1.81 | WP_090561015.1 or WP_090561137.1 or WP_090561252.1 or WP_090563550.1 or WP_090563718.1 or WP_090564557.1 or WP_090569769.1 | -
Hydroxypyruvate reductase (NADPH) | H+ + Hydroxypyruvate + Nicotinamide adenine dinucleotide phosphate - reduced → (R)-Glycerate + Nicotinamide adenine dinucleotide phosphate | cytosol | 1.1.1.81 | WP_090561015.1 or WP_090561137.1 or WP_090561252.1 or WP_090564557.1 | -
L-idonate 5-dehydrogenase | 5-Dehydro-D-gluconate + H+ + Nicotinamide adenine dinucleotide - reduced ⇌ L-Idonate + Nicotinamide adenine dinucleotide | cytosol | 1.1.1.366 | WP_090560791.1 | -
L-indonate 5-dehydrogenase (NADP) | 5-Dehydro-D-gluconate + H+ + Nicotinamide adenine dinucleotide phosphate - reduced → L-Idonate + Nicotinamide adenine dinucleotide phosphate | cytosol | 1.1.1.264 | WP_090560791.1 | -
Ketoinositol reductase | Myo-Inositol + Nicotinamide adenine dinucleotide phosphate ⇌ H+ + Nicotinamide adenine dinucleotide phosphate - reduced + 2-Inosose | cytosol | - | WP_090564952.1 | -
Lactaldehyde dehydrogenase | H2O + L-Lactaldehyde + Nicotinamide adenine dinucleotide → 2 H+ + L-Lactate + Nicotinamide adenine dinucleotide - reduced | cytosol | 1.2.1.22 | WP_090562746.1 or WP_090571054.1 | -
Lacaldehyde reductase (S-propane-1,2-diol forming) | H+ + L-Lactaldehyde + Nicotinamide adenine dinucleotide - reduced ⇌ (S)-Propane-1,2-diol + Nicotinamide adenine dinucleotide | cytosol | 1.1.1.77 | WP_090562110.1 | -
Malate decarboxylating oxidoreductase (decarboxylating) | D-Malate + Nicotinamide adenine dinucleotide → CO2 + Nicotinamide adenine dinucleotide - reduced + Pyruvate | cytosol | 1.1.1.83 | WP_090561984.1 or WP_090563778.1 | -
Methylmalonyl-CoA mutase | Succinyl-CoA → (R)-Methylmalonyl-CoA | cytosol | 5.4.99.2 | WP_090560514.1 | -
Methylmalonyl-CoA epimerase | (R)-Methylmalonyl-CoA ⇌ (S)-Methylmalonyl-CoA | cytosol | 5.1.99.1 | WP_090560877.1 | -
2-oxopent-4-enoate hydratase | H2O + 2-Oxopent-4-enoate → 4-Hydroxy-2-oxopentanoate | cytosol | 4.2.1.80 | WP_090560302.1 or WP_090561461.1 or WP_090564094.1 | -
Phosphoglycolate phosphatase | 2-Phosphoglycolate + H2O → Glycolate + Phosphate | cytosol | 3.1.3.18 | WP_090563606.1 or WP_090569473.1 | -
Glycolate oxidase | Glycolate + Ubiquinone-8 → Glyoxylate + Ubiquinol-8 | cytosol | - | (WP_090563565.1 and WP_090563567.1) or (WP_090563565.1 and WP_090563567.1 and WP_090563573.1) | -
Glycolate oxidase | Glycolate + Menaquinone 8 → Glyoxylate + Menaquinol 8 | cytosol | - | (WP_090563565.1 and WP_090563567.1) or (WP_090563565.1 and WP_090563567.1 and WP_090563573.1) | -
Glycolate oxidase | 2-Demethylmenaquinone 8 + Glycolate → 2-Demethylmenaquinol 8 + Glyoxylate | cytosol | - | (WP_090563565.1 and WP_090563567.1) or (WP_090563565.1 and WP_090563567.1 and WP_090563573.1) | -
Phosphoglucomutase | D-Glucose 1-phosphate ⇌ D-Glucose 6-phosphate | cytosol | 5.4.2.5 | WP_090565682.1 | -
Alpha,alpha-trehalose-phosphate synthase (UDP-forming) | D-Glucose 6-phosphate + UDPglucose → H+ + Alpha,alpha'-Trehalose 6-phosphate + UDP | cytosol | 2.4.1.15 | WP_090563659.1 | -
Trehalose-6-phosphate hydrolase | H2O + Alpha,alpha'-Trehalose 6-phosphate → D-Glucose 6-phosphate + D-Glucose | cytosol | 3.2.1.93 | WP_090565680.1 | -
Trehalose-phosphatase | H2O + Alpha,alpha'-Trehalose 6-phosphate → Phosphate + Trehalose | cytosol | 3.1.3.12 | WP_090561185.1 or WP_090563476.1 or WP_090563659.1 | -
Maltose trehalose isomerase | Trehalose ⇌ Maltose | cytosol | 5.4.99.16 | WP_090560680.1 | -
Amylomaltase (maltotriose) | Maltose + Maltotriose → D-Glucose + Maltotetraose | cytosol | 2.4.1.25 | WP_090561066.1 | -
Amylomaltase (maltotetraose) | Maltose + Maltotetraose → D-Glucose + Maltopentaose | cytosol | 2.4.1.25 | WP_090561066.1 | -
Amylomaltase (maltopentaose) | Maltose + Maltopentaose → D-Glucose + Maltohexaose | cytosol | 2.4.1.25 | WP_090561066.1 | -
Amylomaltase (maltohexaose) | Maltose + Maltohexaose → D-Glucose + Maltoheptaose | cytosol | 2.4.1.25 | WP_090561066.1 | -
Maltodextrin glucosidase (maltoheptaose) | H2O + Maltoheptaose → D-Glucose + Maltohexaose | cytosol | 3.2.1.20 | WP_090565680.1 | -
Maltodextrin glucosidase (maltohexaose) | H2O + Maltohexaose → D-Glucose + Maltopentaose | cytosol | 3.2.1.20 | WP_090565680.1 | -
Maltodextrin glucosidase (maltopentaose) | H2O + Maltopentaose → D-Glucose + Maltotetraose | cytosol | 3.2.1.74 | WP_090565680.1 | -
Maltodextrin glucosidase (maltotetraose) | H2O + Maltotetraose → D-Glucose + Maltotriose | cytosol | - | WP_090565680.1 | -
Maltodextrin glucosidase (maltotriose) | H2O + Maltotriose → D-Glucose + Maltose | cytosol | 3.2.1.20 | WP_090565680.1 | -
Maltooligosyltrehalose synthase (maltotetraose) | Maltotetraose → Maltosyltrehalose | cytosol | - | WP_090560684.1 | -
Maltooligosyltrehalose trehalohydrolase (maltosyltrehalose) | H2O + Maltosyltrehalose → Maltose + Trehalose | cytosol | - | WP_090560683.1 | -
Maltooligosyltrehalose synthase (maltopentaose) | Maltopentaose → Maltotriosyltrehalose | cytosol | - | WP_090560684.1 | -
Maltooligosyltrehalose trehalohydrolase (maltotriosyltrehalose) | H2O + Maltotriosyltrehalose → Maltotriose + Trehalose | cytosol | - | WP_090560683.1 | -
Maltooligosyltrehalose synthase (maltohexaose) | Maltohexaose → Maltotetraosyltrehalose | cytosol | - | WP_090560684.1 | -
Maltooligosyltrehalose trehalohydrolase (maltotetraosyltrehalose) | H2O + Maltotetraosyltrehalose → Maltotetraose + Trehalose | cytosol | - | WP_090560683.1 | -
Maltooligosyltrehalose synthase (maltoheptaose) | Maltoheptaose → Maltopentaosyltrehalose | cytosol | - | WP_090560684.1 | -
Maltooligosyltrehalose trehalohydrolase (maltopentaosyltrehalose) | H2O + Maltopentaosyltrehalose → Maltopentaose + Trehalose | cytosol | - | WP_090560683.1 | -
Phosphomannomutase | D-Mannose 1-phosphate ⇌ D-Mannose 6-phosphate | cytosol | 5.4.2.8 | WP_090561513.1 | -
Pyruvate synthase | 2-Oxobutanoate + Coenzyme A + Ferredoxin (oxidized form 4:2) ⇌ CO2 + H+ + Propanoyl-CoA + Ferredoxin (reduced form 4:2) | cytosol | - | - | -
3-methyl-2-oxopentanoate dehydrogenase (ferredoxin) | (S)-3-Methyl-2-oxopentanoate + Coenzyme A + Ferredoxin (oxidized form 4:2) ⇌ CO2 + H+ + 2-Methylbutanoyl-CoA + Ferredoxin (reduced form 4:2) | cytosol | - | - | -
Phosphate acetyltransferase | Phosphate + Propanoyl-CoA → Coenzyme A + Propanoyl phosphate | cytosol | 2.3.1.8 | - | -
Propionate kinase | ADP + Propanoyl phosphate ⇌ ATP + Propionate (n-C3:0) | cytosol | 2.7.2.15 | WP_090561185.1 | -
Acetate-CoA ligase (ADP-forming) | ATP + Coenzyme A + Propionate (n-C3:0) → ADP + Phosphate + Propanoyl-CoA | cytosol | 6.2.1.13 | WP_090564393.1 | -
Sucrose hydrolyzing enzyme | H2O + Sucrose → D-Fructose + D-Glucose | cytosol | 3.2.1.48 | WP_090565680.1 | -
Hexokinase (D-fructose:ATP) | ATP + D-Fructose → ADP + D-Fructose 6-phosphate + H+ | cytosol | 2.7.1.4 | WP_090566534.1 | -
Taurine dioxygenase | 2-Oxoglutarate + O2 + Taurine → Aminoacetaldehyde + CO2 + H+ + Sulfite + Succinate | cytosol | 1.14.11.17 | WP_090564415.1 or WP_090564417.1 | -
UDPglucose 4-epimerase | UDPglucose ⇌ UDPgalactose | cytosol | 5.1.3.2 | WP_090560210.1 or WP_090563375.1 or WP_090565534.1 or WP_090571057.1 or WP_090571188.1 or WP_090571344.1 or WP_090571346.1 | -
L-xylulokinase | ATP + L-Xylulose → ADP + H+ + L-Xylulose 5-phosphate | cytosol | 2.7.1.53 | - | -
L-xylulose 5-phosphate 3-epimerase | L-Xylulose 5-phosphate → L-Ribulose 5-phosphate | cytosol | 5.1.3.22 | WP_090561011.1 | -
L-ribulose-phosphate 4-epimerase | L-Ribulose 5-phosphate ⇌ D-Xylulose 5-phosphate | cytosol | 5.1.3.4 | WP_090560837.1 or WP_090564894.1 | -

Genes: WP_090561252.1, WP_090564557.1, WP_090561461.1, WP_090560790.1, WP_090561953.1, WP_090564393.1, WP_090562110.1, WP_090562746.1, WP_090562652.1, WP_090571054.1, WP_090560931.1, WP_090571160.1, WP_090561044.1, WP_090566664.1, WP_090561066.1, WP_090564428.1, WP_090561030.1, WP_090561272.1, WP_090561314.1, WP_090561509.1, WP_090562079.1, WP_090563647.1, WP_090564269.1, WP_090564273.1, WP_090564534.1, WP_090570551.1, WP_090561634.1, WP_090565379.1, WP_090561632.1, WP_090566927.1, WP_090570092.1, WP_090560344.1, WP_090561032.1, WP_090561239.1, WP_090561822.1, WP_090560386.1, WP_090562655.1, WP_090571699.1, WP_090569365.1, WP_090565192.1, WP_090560433.1, WP_090570087.1, WP_090560993.1, WP_090561179.1, WP_090563565.1, WP_090563567.1, WP_090563573.1, WP_090568810.1, WP_090561192.1, WP_090561688.1, WP_090563949.1, WP_090566534.1, WP_090565341.1, WP_090561015.1, WP_090561137.1, WP_090563550.1, WP_090563718.1, WP_090569769.1, WP_090560791.1, WP_090564952.1, WP_090561984.1, WP_090563778.1, WP_090568919.1, WP_090562522.1, WP_090564837.1, WP_090565680.1, WP_090560877.1, WP_090560514.1, WP_090560683.1, WP_090560684.1, WP_090560680.1, WP_090560302.1, WP_090564094.1, WP_090571797.1, WP_090566860.1, WP_090563606.1, WP_090569473.1, WP_090565682.1, WP_090561513.1, WP_090561185.1, WP_090569761.1, WP_090571326.1, WP_090561000.1, WP_090569539.1, WP_090560837.1, WP_090564894.1, WP_090565451.1, WP_090564415.1, WP_090564417.1, WP_090563476.1, WP_090563659.1, WP_090560671.1, WP_090565339.1, WP_090570809.1, WP_090571393.1, WP_090560210.1, WP_090563375.1, WP_090565534.1, WP_090571057.1, WP_090571188.1, WP_090571344.1, WP_090571346.1, WP_090561011.1

Subsystem: Alternate Carbon Metabolism